Organism: Homo sapiens
Evidence: text mining, prediction, high-throughput screens or automatic expansion of pathway diagrams; not curated as such by hand

Text-mined or predicted regulation:
- Transcription factors without a cited paper, each regulates transcription of [this gene product]: CCNT2, CEBPB, E2F6, EP300, GABPA, GATA1, HDAC2, JUNB, MAFK, MAX, MYC, RAD21, REST, SIRT6, SMARCA4, SPI1, TAL1, USF1, YY1, ZBTB7A [ENCODE-distal]; CEBPA, ESR1, FOXA1, GATA3, HNF4A, STAT1 [PAZAR, DoRothEA confidence D]; CTCF, GATA2 [ENCODE-distal, PAZAR, DoRothEA confidence D]

Target: IGSF1
Identifier: Q8N6C5
Protein name: Immunoglobulin superfamily member 1